Target: Npl
Organism: Mus musculus (translated from human by orthology)
Evidence: text mining, prediction, high-throughput screens or automatic expansion of pathway diagrams; not curated as such by hand
Identifier: Q9DCJ9
Protein name: N-acetylneuraminate lyase

Text-mined or predicted regulation:
1. Tp53 (Cellular tumor antigen p53) regulates transcription of Npl [PAZAR, DoRothEA confidence D; PMID 21394211]
2. Transcription factors without a cited paper, each regulates transcription of Npl: Ctcf, Egr1, Ets1, Fos, Foxa1, Mitf, Tfap2c [PAZAR, DoRothEA confidence D]; Gata1, Gata2, Rad21, Tal1 [ENCODE-proximal]; Smad1, Znf318, Znf639 [ReMap, DoRothEA confidence D]